Urea degradation in Loktanella atrilutea

Class: Nitrogen metabolism. Proteins placed by automatic annotation (unreviewed entries).

Sub-pathway: CO(2) and NH(3) from urea (urease route)
Step 1 of 1: urease (EC 3.5.1.5). Genes: ureB (SAMN05444339_11086, A0A1M5DPA3), ureC (SAMN05444339_11084, A0A1M5DPF6), ureA (SAMN05444339_11087, A0A1M5DPR4)
  urea + 2 H2O + H(+) = hydrogencarbonate + 2 NH4(+) [RHEA:20557]
